MapMan bin: Lipid metabolism > lipid degradation > phospholipase activities > phospholipase C activities > PI-PLC-type phospholipase C
Species: Chondrus crispus
Database: MapMan bin assignment (Mercator4 X4, Ensembl Plants 39)
Identifier: 5.7.2.3.2
Parent bin: Lipid metabolism > lipid degradation > phospholipase activities > phospholipase C activities

Genes assigned to this bin (1):
- CHC_T00005154001 (hypothetical protein)
